# Thiamine metabolism - Legionella jordanis
KEGG pathway ljr00730
Organism: Legionella jordanis (Prokaryotes > Bacteria > other Gammaproteobacteria > Legionella)
Genes are placed on KEGG's reference pathway by orthology. The organism may not use every step.
Class: Metabolism > Metabolism of cofactors and vitamins

## Reactions
  Thiamin monophosphate => Thiamin diphosphate. ATP + Thiamin monophosphate <=> ADP + Thiamin diphosphate (R00617, EC 2.7.4.16). Catalysed by thiamine-monophosphate kinase: thiL (NCTC11533_00823).
  Thiamin monophosphate => Thiamine. Thiamin monophosphate + H2O <=> Thiamine + Orthophosphate (R02135, EC 3.1.3.100). Catalysed by ribosome biogenesis GTPase / thiamine phosphate phosphatase: rsgA (NCTC11533_02417).
  Thiamin diphosphate => Thiamin monophosphate. Thiamin diphosphate + H2O <=> Thiamin monophosphate + Orthophosphate (R00615, EC 3.6.1.-). Catalysed by ribosome biogenesis GTPase / thiamine phosphate phosphatase: rsgA.
  Thiamin diphosphate => Thiamin triphosphate. Thiamin diphosphate + ADP <=> Thiamin triphosphate + AMP (R11319, EC 2.7.4.3). Catalysed by adenylate kinase: adk (NCTC11533_01237).
  [Enzyme]-cysteine + L-Cysteine => [Enzyme]-S-sulfanylcysteine. [Enzyme]-cysteine + L-Cysteine <=> [Enzyme]-S-sulfanylcysteine + L-Alanine (R07460, EC 2.8.1.7). Catalysed by cysteine desulfurase: iscS (NCTC11533_00931).
